Vancomycin resistance - Methylobacterium organophilum
KEGG pathway mog01502
Organism: Methylobacterium organophilum (Prokaryotes > Bacteria > Alphaproteobacteria > Methylobacterium)
Projected from a reference pathway through KEGG orthologs, so not all of it need apply to this organism.
Class: Human Diseases > Drug resistance: antimicrobial

[Genes]
  MMB17_05230: M15 family metallopeptidase [K08641; EC 3.4.13.22]
  MMB17_11015: D-alanine--D-alanine ligase [K01921; EC 6.3.2.4]
  alr (MMB17_10430): alanine racemase [K01775; EC 5.1.1.1]
  alr (MMB17_11550): alanine racemase [K01775; EC 5.1.1.1]
  MMB17_10960: UDP-N-acetylmuramoylalanyl-D-glutamyl-2,6-diaminopimelate--D-alanyl-D-alanine ligase [K01929; EC 6.3.2.10]
  mraY (MMB17_10965): phospho-N-acetylmuramoyl-pentapeptide-transferase [K01000; EC 2.7.8.13]
  murG (MMB17_10995): undecaprenyldiphospho-muramoylpentapeptide beta-N-acetylglucosaminyltransferase [K02563; EC 2.4.1.227]
